N(7)-methylguanine-tRNA biosynthesis in Trinickia fusca

Class: tRNA modification. Proteins placed by automatic annotation (unreviewed entries).

Member: tRNA (guanine(46)-N(7))-methyltransferase (EC 2.1.1.33). Genes: trmB (D7S89_07045, A0A494XRR2)
  guanosine(46) in tRNA + S-adenosyl-L-methionine = N(7)-methylguanosine(46) in tRNA + S-adenosyl-L-homocysteine [RHEA:42708]
